Alanine, aspartate and glutamate metabolism - Corynebacterium comes
KEGG pathway ccoe00250
Organism: Corynebacterium comes (Prokaryotes > Bacteria > Actinomycetota > Corynebacterium)
Genes are placed on KEGG's reference pathway by orthology. The organism may not use every step.
Class: Metabolism > Amino acid metabolism

## Reactions
- Succinate semialdehyde => Succinate. Succinate semialdehyde + NAD+ + H2O <=> Succinate + NADH + H+ (R00713, EC 1.2.1.16). Catalysed by succinate-semialdehyde dehydrogenase / glutarate-semialdehyde dehydrogenase: gabD2 (CETAM_00705), gabD3 (CETAM_03705), gabD4 (CETAM_13025).
- Succinate semialdehyde => Succinate. Succinate semialdehyde + NADP+ + H2O <=> Succinate + NADPH + H+ (R00714, EC 1.2.1.16, 1.2.1.79). Catalysed by succinate-semialdehyde dehydrogenase / glutarate-semialdehyde dehydrogenase: gabD2, gabD3, gabD4.
- L-Glutamate <=> Ammonia + 2-Oxoglutarate. L-Glutamate + NADP+ + H2O <=> 2-Oxoglutarate + Ammonia + NADPH + H+ (R00248, EC 1.4.1.13, 1.4.1.4). Catalysed by glutamate dehydrogenase (NADP+): gdhA (CETAM_08440); glutamate synthase (NADPH) large chain: gltB1 (CETAM_01055); glutamate synthase (NADPH) small chain: gltB2 (CETAM_01060).
- L-Glutamine + 2-Oxoglutarate => L-Glutamate. 2 L-Glutamate + NADP+ <=> L-Glutamine + 2-Oxoglutarate + NADPH + H+ (R00114, EC 1.4.1.13). Catalysed by glutamate synthase (NADPH) large chain: gltB1; glutamate synthase (NADPH) small chain: gltB2.
- L-Glutamate => L-Glutamine. ATP + L-Glutamate + Ammonia <=> ADP + Orthophosphate + L-Glutamine (R00253, EC 6.3.1.2). Catalysed by glutamine synthetase: glnA1 (CETAM_00455), glnA2 (CETAM_08995), glnA3 (CETAM_09120).
- L-Glutamine => Ammonia + L-Glutamate. L-Glutamine + H2O <=> L-Glutamate + Ammonia (R00256, EC 3.5.1.2, 6.3.5.5). Catalysed by glutaminase: glsA1 (CETAM_10705); carbamoyl-phosphate synthase large subunit: carB (CETAM_07150); carbamoyl-phosphate synthase small subunit: carA (CETAM_07155); phosphoribosylformylglycinamidine synthase subunit PurQ / glutaminase: purQ (CETAM_11285).
- L-Glutamine => Carbamoyl phosphate. 2 ATP + L-Glutamine + HCO3- + H2O <=> 2 ADP + Orthophosphate + L-Glutamate + Carbamoyl phosphate (R00575, EC 6.3.5.5). Catalysed by carbamoyl-phosphate synthase large subunit: carB; carbamoyl-phosphate synthase small subunit: carA.
- L-Glutamine => D-Glucosamine 6-phosphate. L-Glutamine + D-Fructose 6-phosphate <=> L-Glutamate + D-Glucosamine 6-phosphate (R00768, EC 2.6.1.16). Catalysed by glutamine---fructose-6-phosphate transaminase (isomerizing): glmS (CETAM_02555).
- L-Glutamine => 5-Phosphoribosylamine. 5-Phosphoribosylamine + Diphosphate + L-Glutamate <=> L-Glutamine + 5-Phospho-alpha-D-ribose 1-diphosphate + H2O (R01072, EC 2.4.2.14). Catalysed by amidophosphoribosyltransferase: purF (CETAM_11250).
- (S)-1-Pyrroline-5-carboxylate <=> L-Glutamate. (S)-1-Pyrroline-5-carboxylate + NAD+ + 2 H2O <=> L-Glutamate + NADH + H+ (R00707, EC 1.2.1.88). Catalysed by RHH-type transcriptional regulator, proline utilization regulon repressor / proline dehydrogenase / delta 1-pyrroline-5-carboxylate dehydrogenase: putA (CETAM_12135).
- (S)-1-Pyrroline-5-carboxylate <=> L-Glutamate. (S)-1-Pyrroline-5-carboxylate + NADP+ + 2 H2O <=> L-Glutamate + NADPH + H+ (R00708, EC 1.2.1.88). Catalysed by RHH-type transcriptional regulator, proline utilization regulon repressor / proline dehydrogenase / delta 1-pyrroline-5-carboxylate dehydrogenase: putA.
- L-Alanine <=> Pyruvate. L-Alanine + 2-Oxoglutarate <=> Pyruvate + L-Glutamate (R00258, EC 2.6.1.2). Catalysed by alanine-synthesizing transaminase: alaA (CETAM_12230).
- Pyruvate => L-Alanine. L-Alanine + NAD+ + H2O <=> Pyruvate + Ammonia + NADH + H+ (R00396, EC 1.4.1.1). Catalysed by alanine dehydrogenase: ald (CETAM_10525).
- L-Aspartate => Oxaloacetate. L-Aspartate + H2O + Oxygen <=> Oxaloacetate + Ammonia + Hydrogen peroxide (R00357, EC 1.4.3.16). Catalysed by L-aspartate oxidase: nadB (CETAM_02600).
- L-Asparagine => L-Aspartate. L-Asparagine + H2O <=> L-Aspartate + Ammonia (R00485, EC 3.5.1.1). Catalysed by L-asparaginase: ansZ (CETAM_08685).
- L-Aspartate => Fumarate. L-Aspartate <=> Fumarate + Ammonia (R00490, EC 4.3.1.1). Catalysed by aspartate ammonia-lyase: aspA (CETAM_06740).
- L-Aspartate <=> D-Aspartate (R00491, EC 5.1.1.13). Catalysed by aspartate racemase: racX (CETAM_00710).
- L-Aspartate <=> L-Asparagine. ATP + L-Aspartate + L-Glutamine + H2O <=> AMP + Diphosphate + L-Asparagine + L-Glutamate (R00578, EC 6.3.5.4). Catalysed by asparagine synthase (glutamine-hydrolysing): asnB (CETAM_08915).
- L-Aspartate => N6-(1,2-Dicarboxyethyl)-AMP. GTP + IMP + L-Aspartate <=> GDP + Orthophosphate + N6-(1,2-Dicarboxyethyl)-AMP (R01135, EC 6.3.4.4). Catalysed by adenylosuccinate synthase: purA (CETAM_11910).
- N6-(1,2-Dicarboxyethyl)-AMP => Fumarate. N6-(1,2-Dicarboxyethyl)-AMP <=> Fumarate + AMP (R01083, EC 4.3.2.2). Catalysed by adenylosuccinate lyase: purB (CETAM_11320).
- L-Aspartate => N-Carbamoyl-L-aspartate. Carbamoyl phosphate + L-Aspartate <=> Orthophosphate + N-Carbamoyl-L-aspartate (R01397, EC 2.1.3.2). Catalysed by aspartate carbamoyltransferase catalytic subunit: pyrB (CETAM_07165).
- L-Aspartate => N-(L-Arginino)succinate. ATP + L-Citrulline + L-Aspartate <=> AMP + Diphosphate + N-(L-Arginino)succinate (R01954, EC 6.3.4.5). Catalysed by argininosuccinate synthase: argG (CETAM_06235).
- N-(L-Arginino)succinate => Fumarate. N-(L-Arginino)succinate <=> Fumarate + L-Arginine (R01086, EC 4.3.2.1). Catalysed by argininosuccinate lyase: argH (CETAM_06240).

## Compounds on the reference map, across all species
Ammonia; Pyruvate; L-Glutamate; 2-Oxoglutarate; Oxaloacetate; L-Alanine; Succinate; L-Aspartate; L-Glutamine; Fumarate; L-Asparagine; Citrate; Carbamoyl phosphate; Succinate semialdehyde; 4-Aminobutanoate; D-Glucosamine 6-phosphate; D-Aspartate; N-Carbamoyl-L-aspartate; 2-Oxoglutaramate; N-Acetyl-L-aspartate; 2-Oxosuccinamate; 5-Phosphoribosylamine; N-(L-Arginino)succinate; N6-(1,2-Dicarboxyethyl)-AMP; (S)-1-Pyrroline-5-carboxylate; N-Acetylaspartylglutamate; beta-Citryl-L-glutamate; N-Acetylaspartylglutamylglutamate

## Related pathways
- Glycolysis / Gluconeogenesis; Citrate cycle (TCA cycle); Arginine biosynthesis; Purine metabolism; Pyrimidine metabolism; Glycine, serine and threonine metabolism; Monobactam biosynthesis; Lysine biosynthesis; Arginine and proline metabolism; Histidine metabolism; beta-Alanine metabolism; Cyanoamino acid metabolism; D-Amino acid metabolism; Glutathione metabolism; Amino sugar and nucleotide sugar metabolism; Pyruvate metabolism; Glyoxylate and dicarboxylate metabolism; Butanoate metabolism; C5-Branched dibasic acid metabolism; Nicotinate and nicotinamide metabolism; Pantothenate and CoA biosynthesis; Porphyrin metabolism; Nitrogen metabolism
